NAD Metabolism in Natronincola ferrireducens DSM 18346
Subsystem of EMBL GEMs Natronincola ferrireducens DSM 18346, a genome-scale metabolic model of Natronincola ferrireducens DSM 18346. It holds 3 reactions and 2 genes.
The model file names no subsystems; reactions are grouped by the subsystem or pathway that their identifiers have in BiGG, VMH, KEGG or MetaCyc, so a group may be only a fragment of its pathway.

1. Nicotinate-mononucleotide adenylyltransferase, EC 6.3.5.1
   ATP + Deamino-NAD+ + L-Glutamine + H2O -> AMP + L-Glutamate + H+ + NAD+ + Diphosphate  (cytosol)
   Genes: WP_090553231.1

2. Nicotinamide ribonucleotide phosphohydrolase, EC 3.1.3.5
   H2O + NMN -> Phosphate + N Ribosylnicotinamide C11H15N2O5  (cytosol)
   Genes: WP_090552607.1

3. Purine nucleoside phosphorylase, EC 2.4.2.1
   Phosphate + N Ribosylnicotinamide C11H15N2O5 <-> H+ + Nicotinamide + Alpha-D-Ribose 1-phosphate  (cytosol)

Genes: WP_090553231.1, WP_090552607.1